Pathway: Propanoate metabolism - Acetobacter aceti
KEGG pathway aace00640
Organism: Acetobacter aceti (Prokaryotes > Bacteria > Alphaproteobacteria > Acetobacter)
The steps and any description are KEGG's general ones. This genome's genes are matched to them by orthology.
Class: Metabolism > Carbohydrate metabolism

## Reactions
  Oxaloacetate + Propanoyl-CoA <=> 2-Methylcitrate. 2-Methylcitrate + CoA <=> Propanoyl-CoA + Oxaloacetate + H2O (R00931, EC 2.3.3.5). Catalysed by 2-methylcitrate synthase: A0U92_06770.
  2-Methylcitrate => (Z)-But-2-ene-1,2,3-tricarboxylate. 2-Methylcitrate <=> (Z)-But-2-ene-1,2,3-tricarboxylate + H2O (R04424, EC 4.2.1.79). Catalysed by 2-methylcitrate dehydratase: A0U92_06775.
  (Z)-But-2-ene-1,2,3-tricarboxylate <=> (2S,3R)-3-Hydroxybutane-1,2,3-tricarboxylate. (2S,3R)-3-Hydroxybutane-1,2,3-tricarboxylate <=> (Z)-But-2-ene-1,2,3-tricarboxylate + H2O (R04425, EC 4.2.1.99). Catalysed by aconitate hydratase 2 / 2-methylisocitrate dehydratase: A0U92_06420.
  (2S,3R)-3-Hydroxybutane-1,2,3-tricarboxylate <=> Succinate. (2S,3R)-3-Hydroxybutane-1,2,3-tricarboxylate <=> Pyruvate + Succinate (R00409, EC 4.1.3.30). Catalysed by methylisocitrate lyase: A0U92_06765.
  Propanoyl-CoA <=> Propionyladenylate. Propionyladenylate + CoA <=> AMP + Propanoyl-CoA (R00926, EC 6.2.1.1). Catalysed by acetyl-CoA synthetase: A0U92_03015, A0U92_06760.
  Propionyladenylate <=> Propanoate. ATP + Propanoate <=> Diphosphate + Propionyladenylate (R01354, EC 6.2.1.1). Catalysed by acetyl-CoA synthetase: A0U92_03015, A0U92_06760.
  Enzyme N6-(dihydrolipoyl)lysine => Enzyme N6-(lipoyl)lysine. Enzyme N6-(dihydrolipoyl)lysine + NAD+ <=> Enzyme N6-(lipoyl)lysine + NADH + H+ (R07618, EC 1.8.1.4). Catalysed by dihydrolipoyl dehydrogenase: A0U92_07035, A0U92_01325.
  Propenoyl-CoA => Propanoyl-CoA. Propanoyl-CoA + NADP+ <=> Propenoyl-CoA + NADPH + H+ (R00919, EC 1.3.1.-). Catalysed by acrylyl-CoA reductase (NADPH): A0U92_00205.
  3-Oxopropanoate <=> beta-Alanine. L-Alanine + 3-Oxopropanoate <=> Pyruvate + beta-Alanine (R00907, EC 2.6.1.18). Catalysed by beta-alanine--pyruvate transaminase: A0U92_01640.
  beta-Alanine <=> 3-Oxopropanoate. beta-Alanine + 2-Oxoglutarate <=> 3-Oxopropanoate + L-Glutamate (R00908, EC 2.6.1.19). Catalysed by 4-aminobutyrate aminotransferase / (S)-3-amino-2-methylpropionate transaminase / 5-aminovalerate transaminase: A0U92_01500.
  Acetyl-CoA => Malonyl-CoA. ATP + Acetyl-CoA + HCO3- <=> ADP + Orthophosphate + Malonyl-CoA (R00742, EC 6.4.1.2). Catalysed by acetyl-CoA carboxylase, biotin carboxylase subunit: A0U92_04170, A0U92_14720; acetyl-CoA carboxylase carboxyl transferase subunit alpha: A0U92_08770; acetyl-CoA carboxylase carboxyl transferase subunit beta: A0U92_01520; acetyl-CoA carboxylase biotin carboxyl carrier protein: A0U92_04175, A0U92_14715, A0U92_14725.
  Succinate <=> Succinyl-CoA. ATP + Succinate + CoA <=> ADP + Orthophosphate + Succinyl-CoA (R00405, EC 6.2.1.5). Catalysed by succinyl-CoA synthetase alpha subunit: A0U92_08200; succinyl-CoA synthetase beta subunit: sucC (A0U92_08205).

## Compounds on the reference map, across all species
Acetyl-CoA; Succinate; Thiamin diphosphate; Malonyl-CoA; Succinyl-CoA; beta-Alanine; Propanoyl-CoA; 2-Oxobutanoate; Glycerone phosphate; Propanoate; (S)-Lactate; 3-Oxopropanoate; (S)-Lactaldehyde; Propanal; Acrylic acid; Methylglyoxal; Propane-1,2-diol; (S)-Methylmalonyl-CoA; Propynoate; Lactoyl-CoA; Propenoyl-CoA; 3-Hydroxypropanoate; (R)-Methylmalonyl-CoA; Methylmalonate; 2-Methylcitrate; beta-Alanyl-CoA; Propanoyl phosphate; (Z)-But-2-ene-1,2,3-tricarboxylate; (2S,3R)-3-Hydroxybutane-1,2,3-tricarboxylate; Hydroxyacetone; 3-Hydroxypropionyl-CoA; Propane-1-ol; Propionyladenylate; 2-Hydroxybutanoic acid; 3-Oxopropionyl-CoA; (S)-Methylmalonate semialdehyde; Enzyme N6-(lipoyl)lysine; Enzyme N6-(dihydrolipoyl)lysine; 2-(alpha-Hydroxypropyl)thiamine diphosphate; Enzyme N6-(S-propyldihydrolipoyl)lysine; 2-Methyl-trans-aconitate

## Modules complete in this genome
  Methylcitrate cycle (M00982)

## Related pathways
  Glycolysis / Gluconeogenesis; Citrate cycle (TCA cycle); Glycine, serine and threonine metabolism; Cysteine and methionine metabolism; Valine, leucine and isoleucine degradation; beta-Alanine metabolism; Pyruvate metabolism; C5-Branched dibasic acid metabolism; Pantothenate and CoA biosynthesis
